Gut microbiome atlas model msp_1826: Transport
Organism: unclassified Barnesiellaceae (metagenomic species pangenome msp_1826)
161 reactions.
The model file names no subsystems; reactions are grouped by the subsystem or pathway that their identifiers have in BiGG, VMH, KEGG or MetaCyc, so a group may be only a fragment of its pathway.

1. cytochrome-c peroxidase, EC 1.11.1.5
   2 Cytochrome c2+ [cytosol] + 2 H+ [extracellular] + H2O2 [extracellular] -> 2 Cytochrome c3+ [cytosol] + 2 H2O [extracellular]

2. t_Cl
   Cl- [boundary] <-> Cl- [cytosol]

3. t_Sulfate
   Sulfate [boundary] <-> Sulfate [cytosol]

4. t_Cu2+
   Cu2+ [boundary] <-> Cu2+ [cytosol]

5. t_Mg
   Mg [boundary] <-> Mg [cytosol]

6. t_Ca2+
   Ca2+ [boundary] <-> Ca2+ [cytosol]

7. t_NH3
   NH3 [boundary] <-> NH3 [cytosol]

8. t_H2O
   H2O [boundary] <-> H2O [cytosol]

9. t_Biomass
   Biomass [boundary] <-> Biomass [cytosol]

10. t_Butyrate
   Butyrate [boundary] <-> Butyrate [cytosol]

11. t_D-Lactate
   D-Lactate [boundary] <-> D-Lactate [cytosol]

12. t_Ethanol
   Ethanol [boundary] <-> Ethanol [cytosol]

13. t_Formate
   Formate [boundary] <-> Formate [cytosol]

14. t_L-Lactate
   L-Lactate [boundary] <-> L-Lactate [cytosol]

15. t_Nitrite
   Nitrite [boundary] <-> Nitrite [cytosol]

16. t_Phosphate
   Phosphate [boundary] <-> Phosphate [cytosol]

17. t_Propionate
   Propionate [boundary] <-> Propionate [cytosol]

18. t_O2
   O2 [boundary] <-> O2 [cytosol]

19. t_D-Glucose
   D-Glucose [boundary] <-> D-Glucose [cytosol]

20. t_CO2
   CO2 [boundary] <-> CO2 [cytosol]

21. t_Acetate
   Acetate [boundary] <-> Acetate [cytosol]

22. t_Succinate
   Succinate [boundary] <-> Succinate [cytosol]

23. t_(S,S)-2,3-Butanediol
   (S,S)-2,3-Butanediol [boundary] <-> (S,S)-2,3-Butanediol [cytosol]

24. t_H2S
   H2S [boundary] <-> H2S [cytosol]

25. t_Fe2
   Fe2+ [boundary] <-> Fe2+ [cytosol]

26. t_fe3
   fe3 [boundary] <-> fe3 [cytosol]

27. t_Acetaldehyde
   Acetaldehyde [boundary] <-> Acetaldehyde [cytosol]

28. t_Adenosine
   Adenosine [boundary] <-> Adenosine [cytosol]

29. t_AMP
   AMP [boundary] <-> AMP [cytosol]

30. t_Amylotriose
   Amylotriose [boundary] <-> Amylotriose [cytosol]

31. t_BIOT
   BIOT [boundary] <-> BIOT [cytosol]

32. t_Choline
   Choline [boundary] <-> Choline [cytosol]

33. t_Cytidine
   Cytidine [boundary] <-> Cytidine [cytosol]

34. t_Cytosine
   Cytosine [boundary] <-> Cytosine [cytosol]

35. t_DAlanine
   D-Alanine [boundary] <-> D-Alanine [cytosol]

36. t_Deoxyadenosine
   Deoxyadenosine [boundary] <-> Deoxyadenosine [cytosol]

37. t_Deoxycytidine
   Deoxycytidine [boundary] <-> Deoxycytidine [cytosol]

38. t_Deoxyguanosine
   Deoxyguanosine [boundary] <-> Deoxyguanosine [cytosol]

39. t_Deoxyinosine
   Deoxyinosine [boundary] <-> Deoxyinosine [cytosol]

40. t_Deoxyuridine
   Deoxyuridine [boundary] <-> Deoxyuridine [cytosol]

41. t_DRibose
   D-Ribose [boundary] <-> D-Ribose [cytosol]

42. t_DSerine
   D-Serine [boundary] <-> D-Serine [cytosol]

43. t_GLUM
   GLUM [boundary] <-> GLUM [cytosol]

44. t_Glycerol
   Glycerol [boundary] <-> Glycerol [cytosol]

45. t_GSH
   GSH [boundary] <-> GSH [cytosol]

46. t_Guanine
   Guanine [boundary] <-> Guanine [cytosol]

47. t_H2S2O3
   H2S2O3 [boundary] <-> H2S2O3 [cytosol]

48. t_Heme
   Heme [boundary] <-> Heme [cytosol]

49. t_Homocysteine
   Homocysteine [boundary] <-> Homocysteine [cytosol]

50. t_HYXN
   HYXN [boundary] <-> HYXN [cytosol]

51. t_Inosine
   Inosine [boundary] <-> Inosine [cytosol]

52. t_LACT
   LACT [boundary] <-> LACT [cytosol]

53. t_LAlanine
   L-Alanine [boundary] <-> L-Alanine [cytosol]

54. t_LArabinose
   L-Arabinose [boundary] <-> L-Arabinose [cytosol]

55. t_LArginine
   L-Arginine [boundary] <-> L-Arginine [cytosol]

56. t_LAsparagine
   L-Asparagine [boundary] <-> L-Asparagine [cytosol]

57. t_LAspartate
   L-Aspartate [boundary] <-> L-Aspartate [cytosol]

58. t_LCysteine
   L-Cysteine [boundary] <-> L-Cysteine [cytosol]

59. t_LGlutamate
   L-Glutamate [boundary] <-> L-Glutamate [cytosol]

60. t_LGlutamine
   L-Glutamine [boundary] <-> L-Glutamine [cytosol]

61. t_LHistidine
   L-Histidine [boundary] <-> L-Histidine [cytosol]

62. t_LInositol
   L-Inositol [boundary] <-> L-Inositol [cytosol]

63. t_LIsoleucine
   L-Isoleucine [boundary] <-> L-Isoleucine [cytosol]

64. t_LLeucine
   L-Leucine [boundary] <-> L-Leucine [cytosol]

65. t_LLysine
   L-Lysine [boundary] <-> L-Lysine [cytosol]

66. t_LMethionine
   L-Methionine [boundary] <-> L-Methionine [cytosol]

67. t_LPhenylalanine
   L-Phenylalanine [boundary] <-> L-Phenylalanine [cytosol]

68. t_LThreonine
   L-Threonine [boundary] <-> L-Threonine [cytosol]

69. t_LTryptophan
   L-Tryptophan [boundary] <-> L-Tryptophan [cytosol]

70. t_LTyrosine
   L-Tyrosine [boundary] <-> L-Tyrosine [cytosol]

71. t_LValine
   L-Valine [boundary] <-> L-Valine [cytosol]

72. t_Maltose
   Maltose [boundary] <-> Maltose [cytosol]

73. t_Niacin
   Niacin [boundary] <-> Niacin [cytosol]

74. t_Ornithine
   Ornithine [boundary] <-> Ornithine [cytosol]

75. t_PPi
   PPi [boundary] <-> PPi [cytosol]

76. t_XAN
   XAN [boundary] <-> XAN [cytosol]

77. t_5Deoxyadenosine
   5'-Deoxyadenosine [boundary] <-> 5'-Deoxyadenosine [cytosol]

78. t_Acetoacetate
   Acetoacetate [boundary] <-> Acetoacetate [cytosol]

79. t_Calomide
   Calomide [boundary] <-> Calomide [cytosol]

80. t_Carnosine
   Carnosine [boundary] <-> Carnosine [cytosol]

81. t_Cbl
   Cbl [boundary] <-> Cbl [cytosol]

82. t_Citrate
   Citrate [boundary] <-> Citrate [cytosol]

83. t_CysGly
   Cys-Gly [boundary] <-> Cys-Gly [cytosol]

84. t_Glycine
   Glycine [boundary] <-> Glycine [cytosol]

85. t_Glycolaldehyde
   Glycolaldehyde [boundary] <-> Glycolaldehyde [cytosol]

86. t_LProline
   L-Proline [boundary] <-> L-Proline [cytosol]

87. t_Maltohexaose
   Maltohexaose [boundary] <-> Maltohexaose [cytosol]

88. t_Methanol
   Methanol [boundary] <-> Methanol [cytosol]

89. t_NAcetylDglucosamine
   N-Acetyl-D-glucosamine [boundary] <-> N-Acetyl-D-glucosamine [cytosol]

90. t_Putrescine
   Putrescine [boundary] <-> Putrescine [cytosol]

91. t_Pyridoxal
   Pyridoxal [boundary] <-> Pyridoxal [cytosol]

92. t_Riboflavin
   Riboflavin [boundary] <-> Riboflavin [cytosol]

93. t_Sorbitol
   Sorbitol [boundary] <-> Sorbitol [cytosol]

94. t_Spermidine
   Spermidine [boundary] <-> Spermidine [cytosol]

95. t_Sucrose
   Sucrose [boundary] <-> Sucrose [cytosol]

96. t_Taurine
   Taurine [boundary] <-> Taurine [cytosol]

97. t_Thiamin
   Thiamin [boundary] <-> Thiamin [cytosol]

98. t_Thymidine
   Thymidine [boundary] <-> Thymidine [cytosol]

99. t_Thyminose
   Thyminose [boundary] <-> Thyminose [cytosol]

100. t_TRHL
   TRHL [boundary] <-> TRHL [cytosol]

101. t_Uracil
   Uracil [boundary] <-> Uracil [cytosol]

102. t_Uridine
   Uridine [boundary] <-> Uridine [cytosol]

103. t_Mn2+
   Mn2+ [boundary] <-> Mn2+ [cytosol]

104. t_Formaldehyde
   Formaldehyde [boundary] <-> Formaldehyde [cytosol]

105. t_Fumarate
   Fumarate [boundary] <-> Fumarate [cytosol]

106. t_Oxidized glutathione
   Oxidized glutathione [boundary] <-> Oxidized glutathione [cytosol]

107. t_Adenine
   Adenine [boundary] <-> Adenine [cytosol]

108. t_Nicotinamide
   Nicotinamide [boundary] <-> Nicotinamide [cytosol]

109. t_Co2+
   Co2+ [boundary] <-> Co2+ [cytosol]

110. t_D-Arabinose
   D-Arabinose [boundary] <-> D-Arabinose [cytosol]

111. t_D-Glutamate
   D-Glutamate [boundary] <-> D-Glutamate [cytosol]

112. t_Nitrate
   Nitrate [boundary] <-> Nitrate [cytosol]

113. t_Chorismate
   Chorismate [boundary] <-> Chorismate [cytosol]

114. t_Folate
   Folate [boundary] <-> Folate [cytosol]

115. t_N-Acetyl-D-mannosamine
   N-Acetyl-D-mannosamine [boundary] <-> N-Acetyl-D-mannosamine [cytosol]

116. t_Siroheme
   Siroheme [boundary] <-> Siroheme [cytosol]

117. t_Selenate
   Selenate [boundary] <-> Selenate [cytosol]

118. t_Menaquinone 7
   Menaquinone 7 [boundary] <-> Menaquinone 7 [cytosol]

119. NADH dehydrogenase (menaquinone-7 & 4 protons), EC 1.6.5.3
   NADH [cytosol] + 5 H+ [cytosol] + Menaquinone 7 [cytosol] -> NAD [cytosol] + mql7 [cytosol] + 4 H+ [extracellularC]

120. NADH dehydrogenase (Menaquinone 7 & 2 protons)
   NADH [cytosol] + 3 H+ [cytosol] + Menaquinone 7 [cytosol] -> NAD [cytosol] + mql7 [cytosol] + 2 H+ [extracellularC]

121. t_2-Demethylmenaquinone 8
   2-Demethylmenaquinone 8 [boundary] <-> 2-Demethylmenaquinone 8 [cytosol]

122. NADH dehydrogenase (demethylmenaquinone-8 & 3 protons) (periplasm), EC 1.6.5.3
   NADH [cytosol] + 2-Demethylmenaquinone 8 [cytosol] + H+ [extracellularC] -> NAD [cytosol] + 2-Demethylmenaquinol 8 [cytosol]

123. NADH dehydrogenase (demethylmenaquinone-8 & 2.8 protons), EC 1.6.5.3
   NADH [cytosol] + 3.8 H+ [cytosol] + 2-Demethylmenaquinone 8 [cytosol] -> NAD [cytosol] + 2-Demethylmenaquinol 8 [cytosol] + 2.8 H+ [extracellularC]

124. t_Menaquinone 8
   Menaquinone 8 [boundary] <-> Menaquinone 8 [cytosol]

125. NADH dehydrogenase (menaquinone-8 & 3 protons) (periplasm), EC 1.6.5.3
   NADH [cytosol] + 4 H+ [cytosol] + Menaquinone 8 [cytosol] -> NAD [cytosol] + Menaquinol 8 [cytosol] + 3 H+ [extracellularC]

126. NADH dehydrogenase (menaquinone-8 & 2 protons), EC 1.6.5.3
   NADH [cytosol] + 3 H+ [cytosol] + Menaquinone 8 [cytosol] -> NAD [cytosol] + Menaquinol 8 [cytosol] + 2 H+ [extracellularC]

127. t_Ubiquinone-8
   Ubiquinone-8 [boundary] <-> Ubiquinone-8 [cytosol]

128. t_2-Oxobutyrate
   2-Oxobutyrate [boundary] <-> 2-Oxobutyrate [cytosol]

129. t_3MOP
   3MOP [boundary] <-> 3MOP [cytosol]

130. t_ABEE
   ABEE [boundary] <-> ABEE [cytosol]

131. t_Neu5Ac
   Neu5Ac [boundary] <-> Neu5Ac [cytosol]

132. t_Glycerol-3-phosphate
   Glycerol-3-phosphate [boundary] <-> Glycerol-3-phosphate [cytosol]

133. t_H+
   H+ [boundary] <-> H+ [cytosol]

134. t_indol
   indol [boundary] <-> indol [cytosol]

135. t_Nicotinamide ribonucleotide
   Nicotinamide ribonucleotide [boundary] <-> Nicotinamide ribonucleotide [cytosol]

136. t_PAN
   PAN [boundary] <-> PAN [cytosol]

137. t_Pyridoxal phosphate
   Pyridoxal phosphate [boundary] <-> Pyridoxal phosphate [cytosol]

138. t_Zn2+
   Zn2+ [boundary] <-> Zn2+ [cytosol]

139. t_1,2-Diacyl-sn-glycerol dioctadecanoyl
   1,2-Diacyl-sn-glycerol dioctadecanoyl [boundary] <-> 1,2-Diacyl-sn-glycerol dioctadecanoyl [cytosol]

140. t_meso-2,6-Diaminopimelate
   meso-2,6-Diaminopimelate [boundary] <-> meso-2,6-Diaminopimelate [cytosol]

141. t_L-Serine
   L-Serine [boundary] <-> L-Serine [cytosol]

142. t_D-Fructose
   D-Fructose [boundary] <-> D-Fructose [cytosol]

143. t_D-Mannose
   D-Mannose [boundary] <-> D-Mannose [cytosol]

144. t_Oxalate
   Oxalate [boundary] <-> Oxalate [cytosol]

145. t_L-Rhamnose
   L-Rhamnose [boundary] <-> L-Rhamnose [cytosol]

146. t_beta D-Galactose
   beta D-Galactose [boundary] <-> beta D-Galactose [cytosol]

147. t_L-Fucose
   L-Fucose [boundary] <-> L-Fucose [cytosol]

148. t_Arabinan
   Arabinan [boundary] <-> Arabinan [cytosol]

149. t_Starch
   Starch [boundary] <-> Starch [cytosol]

150. t_octanoate
   octanoate [boundary] <-> octanoate [cytosol]

151. t_Melibiose
   Melibiose [boundary] <-> Melibiose [cytosol]

152. t_Amylose
   Amylose [boundary] <-> Amylose [cytosol]

153. t_Raffinose_Melitose
   Melitose [boundary] <-> Melitose [cytosol]

154. t_Isovaleric_acid
   Isovaleric acid [boundary] <-> Isovaleric acid [cytosol]

155. t_H2O2
   H2O2 [boundary] <-> H2O2 [cytosol]

156. NADH dehydrogenase (ubiquinone-8 & 3 protons) (periplasm), EC 1.6.5.3
   NADH [cytosol] + 4 H+ [cytosol] + Ubiquinone-8 [cytosol] -> NAD [cytosol] + Ubiquinol-8 [cytosol] + 3 H+ [extracellularC]

157. NADH:ubiquinone oxidoreductase, EC 1.6.5.3, 1.6.99.3
   QH2 [cytosol] -> Q [cytosol] + 2 H+ [extracellularC]

158. NADH dehydrogenase (ubiquinone-8 & 4 protons), EC 1.6.5.3
   NADH [cytosol] + 5 H+ [cytosol] + Ubiquinone-8 [cytosol] -> NAD [cytosol] + Ubiquinol-8 [cytosol] + 4 H+ [extracellularC]

159. NADH dehydrogenase (methylmenaquinone-7 & 4 protons), EC 1.6.5.3
   NADH [cytosol] + 5 H+ [cytosol] + methylmenaquinone 7 [cytosol] -> NAD [cytosol] + methymenaquinol 7 [cytosol] + 4 H+ [extracellularC]

160. NADH dehydrogenase (ubiquinone-8 & 3.5 protons), EC 1.6.5.3
   NADH [cytosol] + 4.5 H+ [cytosol] + Ubiquinone-8 [cytosol] -> NAD [cytosol] + Ubiquinol-8 [cytosol] + 3.5 H+ [extracellularC]

161. t_Sulfite
   Sulfite [boundary] <-> Sulfite [cytosol]